Clusters of the STRING functional association network
Organism: Cajanus cajan
Each line gives the genes, then the name.

KK1_046951, KK1_000986, KK1_023360, KK1_005740, KK1_050227 -> Tryptophan biosynthetic process
KK1_047704, KK1_046666, KK1_045739, KK1_042322, KK1_042179, KK1_041844, KK1_038530, KK1_038425, KK1_036598, KK1_034982, KK1_032957, KK1_032946, KK1_031513, KK1_030634, KK1_030622, KK1_030569, KK1_028701, KK1_028752, KK1_028740, KK1_028519, KK1_027043, KK1_024945, KK1_000740, KK1_001135, KK1_002082, KK1_002343, KK1_002487, KK1_002739, KK1_014210, KK1_014457, KK1_015355, KK1_016240, KK1_016661, KK1_016867, KK1_017391, KK1_011962, KK1_012396, KK1_012915, KK1_009199, KK1_010229, KK1_010635, KK1_005894, KK1_006926, KK1_020442, KK1_020760, KK1_046840 -> Mixed, incl. GAG-pre-integrase domain, and Integrase core domain
KK1_047704, KK1_045739, KK1_042322, KK1_042179, KK1_038425, KK1_036598, KK1_034982, KK1_032957, KK1_032946, KK1_031513, KK1_030634, KK1_030622, KK1_030569, KK1_028701, KK1_028740, KK1_027043, KK1_024945, KK1_000740, KK1_001135, KK1_002343, KK1_002739, KK1_014210, KK1_014457, KK1_015355, KK1_016240, KK1_016661, KK1_016867, KK1_017391, KK1_009199, KK1_010229, KK1_010635, KK1_020760, KK1_046840 -> Mixed, incl. GAG-pre-integrase domain, and Integrase core domain
KK1_047704, KK1_042322, KK1_042179, KK1_036598, KK1_031513, KK1_030622, KK1_030569, KK1_024945, KK1_000740, KK1_002343, KK1_002739, KK1_014457, KK1_016661, KK1_016867, KK1_009199, KK1_010229, KK1_010635, KK1_020760, KK1_046840 -> Mixed, incl. Integrase core domain, and GAG-pre-integrase domain
KK1_047704, KK1_042179, KK1_036598, KK1_031513, KK1_030622, KK1_030569, KK1_024945, KK1_000740, KK1_002343, KK1_002739, KK1_016867, KK1_010229, KK1_010635 -> Mixed, incl. Integrase core domain, and GAG-pre-integrase domain
KK1_030569, KK1_000740, KK1_016867, KK1_010229, KK1_010635 -> Uncharacterized
KK1_042179, KK1_036598, KK1_031513, KK1_030622, KK1_002343, KK1_002739 -> Mostly uncharacterized, incl. Integrase core domain
KK1_042322, KK1_014457, KK1_016661, KK1_009199, KK1_020760, KK1_046840 -> Uncharacterized
KK1_045739, KK1_038425, KK1_034982, KK1_032957, KK1_032946, KK1_028740, KK1_027043, KK1_015355, KK1_016240, KK1_017391 -> Uncharacterized
KK1_032957, KK1_028740, KK1_027043, KK1_015355, KK1_017391 -> Uncharacterized
KK1_046666, KK1_002082, KK1_011962, KK1_012396, KK1_005894, KK1_020442 -> Uncharacterized
KK1_047878, KK1_046469, KK1_045665, KK1_041481, KK1_037210, KK1_029357, KK1_028848, KK1_028522, KK1_000346, KK1_017535, KK1_017848, KK1_011674, KK1_022654, KK1_009300, KK1_004767, KK1_020138 -> Mixed, incl. GAG-pre-integrase domain
KK1_041481, KK1_028848, KK1_028522, KK1_000346, KK1_011674, KK1_022654, KK1_020138 -> Uncharacterized
KK1_026592, KK1_002733, KK1_023273, KK1_008417, KK1_050343 -> Tryptophan biosynthetic process
KK1_037210, KK1_029357, KK1_017535, KK1_017848, KK1_009300, KK1_004767 -> Uncharacterized
KK1_034494, KK1_031582, KK1_030147, KK1_015357, KK1_012894 -> Uncharacterized
KK1_043093, KK1_043094, KK1_042409, KK1_039569, KK1_039425, KK1_037429, KK1_036697, KK1_033978, KK1_032998, KK1_032346, KK1_031149, KK1_030624, KK1_030486, KK1_030496, KK1_025974, KK1_000133, KK1_000760, KK1_017153, KK1_018804, KK1_022557, KK1_010860, KK1_004710, KK1_005112, KK1_006241, KK1_007102, KK1_007959, KK1_019755, KK1_020087, KK1_020901, KK1_021144 -> Signal transduction histidine kinase, phosphotransfer (Hpt) domain, and Integrase, catalytic core
KK1_043093, KK1_043094, KK1_042409, KK1_039425, KK1_036697, KK1_033978, KK1_032998, KK1_032346, KK1_031149, KK1_030624, KK1_030496, KK1_000133, KK1_000760, KK1_017153, KK1_018804, KK1_022557, KK1_010860, KK1_004710, KK1_005112, KK1_006241, KK1_007102, KK1_020087 -> DDE transposase retroviral integrase sub-family, and Ribonuclease H-like superfamily
KK1_043093, KK1_039425, KK1_036697, KK1_033978, KK1_032998, KK1_030496, KK1_000133, KK1_000760, KK1_022557, KK1_010860, KK1_004710, KK1_006241 -> Uncharacterized
KK1_039425, KK1_033978, KK1_030496, KK1_000760, KK1_022557, KK1_004710, KK1_006241 -> Uncharacterized
KK1_043093, KK1_036697, KK1_032998, KK1_000133, KK1_010860 -> Uncharacterized
KK1_043094, KK1_042409, KK1_032346, KK1_031149, KK1_030624, KK1_017153, KK1_018804, KK1_005112, KK1_007102, KK1_020087 -> Uncharacterized
KK1_043094, KK1_042409, KK1_031149, KK1_017153, KK1_007102 -> Uncharacterized
KK1_039569, KK1_037429, KK1_007959, KK1_019755, KK1_020901 -> Uncharacterized
KK1_048325, KK1_047975, KK1_030254, KK1_025859, KK1_016242 -> Uncharacterized
KK1_048169, KK1_040391, KK1_030728, KK1_030043, KK1_001776, KK1_022915, KK1_020162 -> Uncharacterized
KK1_028712, KK1_027635, KK1_024394, KK1_000768, KK1_012053, KK1_006720 -> Uncharacterized
KK1_047341, KK1_045961, KK1_045776, KK1_045148, KK1_042826, KK1_042686, KK1_042357, KK1_040905, KK1_040726, KK1_039952, KK1_039953, KK1_039781, KK1_038178, KK1_038163, KK1_037834, KK1_036608, KK1_036292, KK1_035402, KK1_034851, KK1_033586, KK1_033562, KK1_031476, KK1_031480, KK1_031204, KK1_031123, KK1_029595, KK1_029558, KK1_029423, KK1_028917, KK1_028714, KK1_028390, KK1_024252, KK1_000110, KK1_000787, KK1_003170, KK1_003299, KK1_013785, KK1_013901, KK1_014564, KK1_015335, KK1_015384, KK1_023376, KK1_017602, KK1_018194, KK1_018208, KK1_018738, KK1_011966, KK1_012068, KK1_012192, KK1_012916, KK1_013361, KK1_024110, KK1_008947, KK1_005043, KK1_007846, KK1_020663, KK1_021211, KK1_050630, KK1_049769 -> GAG-pre-integrase domain, and Auxin-activated signaling pathway
KK1_045961, KK1_045776, KK1_045148, KK1_042826, KK1_040905, KK1_040726, KK1_039952, KK1_039953, KK1_039781, KK1_038178, KK1_038163, KK1_037834, KK1_036608, KK1_036292, KK1_035402, KK1_033586, KK1_033562, KK1_031476, KK1_031480, KK1_031204, KK1_031123, KK1_029595, KK1_029558, KK1_029423, KK1_028917, KK1_028714, KK1_028390, KK1_024252, KK1_000110, KK1_003170, KK1_003299, KK1_013785, KK1_013901, KK1_014564, KK1_015335, KK1_015384, KK1_023376, KK1_018194, KK1_018208, KK1_018738, KK1_012068, KK1_012192, KK1_012916, KK1_013361, KK1_024110, KK1_008947, KK1_005043, KK1_007846, KK1_020663, KK1_021211, KK1_050630, KK1_049769 -> GAG-pre-integrase domain, and Auxin-activated signaling pathway
KK1_045148, KK1_042826, KK1_040905, KK1_040726, KK1_039952, KK1_039953, KK1_039781, KK1_037834, KK1_036292, KK1_033586, KK1_033562, KK1_031476, KK1_031480, KK1_031204, KK1_031123, KK1_029595, KK1_029423, KK1_000110, KK1_003170, KK1_003299, KK1_013785, KK1_013901, KK1_014564, KK1_015335, KK1_015384, KK1_018194, KK1_018208, KK1_018738, KK1_012068, KK1_012192, KK1_012916, KK1_008947, KK1_005043, KK1_007846, KK1_020663, KK1_021211, KK1_050630, KK1_049769 -> GAG-pre-integrase domain, and Auxin-activated signaling pathway
KK1_042826, KK1_040905, KK1_040726, KK1_039781, KK1_036292, KK1_033586, KK1_033562, KK1_031476, KK1_031480, KK1_031204, KK1_031123, KK1_029595, KK1_029423, KK1_000110, KK1_003170, KK1_013901, KK1_014564, KK1_015335, KK1_015384, KK1_018738, KK1_012068, KK1_012192, KK1_012916, KK1_005043, KK1_007846, KK1_021211, KK1_049769 -> Auxin-activated signaling pathway, and GAG-pre-integrase domain
KK1_040726, KK1_039781, KK1_036292, KK1_033562, KK1_031476, KK1_031480, KK1_031204, KK1_031123, KK1_029595, KK1_029423, KK1_000110, KK1_003170, KK1_013901, KK1_014564, KK1_015335, KK1_018738, KK1_012068, KK1_012192, KK1_012916, KK1_005043, KK1_049769 -> Auxin-activated signaling pathway, and GAG-pre-integrase domain
KK1_040726, KK1_036292, KK1_033562, KK1_031476, KK1_031480, KK1_031123, KK1_029595, KK1_029423, KK1_000110, KK1_014564, KK1_015335, KK1_012068, KK1_012916, KK1_005043 -> Auxin-activated signaling pathway, and Domain of unknown function DUF4219
KK1_040726, KK1_031476, KK1_029595, KK1_015335, KK1_012068, KK1_012916 -> Mostly uncharacterized, incl. Domain of unknown function DUF4219
KK1_039781, KK1_031204, KK1_018738, KK1_012192, KK1_049769 -> Uncharacterized
KK1_045148, KK1_039952, KK1_039953, KK1_037834, KK1_003299, KK1_013785, KK1_018194, KK1_018208, KK1_008947, KK1_020663, KK1_050630 -> Mixed, incl. Domain of unknown function DUF4219, and GAG-pre-integrase domain
KK1_045148, KK1_003299, KK1_013785, KK1_008947, KK1_050630 -> Uncharacterized
KK1_045961, KK1_045776, KK1_038178, KK1_038163, KK1_036608, KK1_035402, KK1_029558, KK1_028917, KK1_028714, KK1_028390, KK1_024252, KK1_023376, KK1_013361, KK1_024110 -> Mixed, incl. GAG-pre-integrase domain
KK1_045961, KK1_038178, KK1_036608, KK1_028917, KK1_028390, KK1_024110 -> Uncharacterized
KK1_045776, KK1_038163, KK1_029558, KK1_028714, KK1_023376, KK1_013361 -> Uncharacterized
